Lipoprotein biosynthesis (diacylglyceryl transfer) in Candidatus Pseudoramibacter fermentans

Class: Protein modification. Proteins placed by automatic annotation (unreviewed entries).

Member: phosphatidylglycerol--prolipoprotein diacylglyceryl transferase (EC 2.5.1.145). Genes: lgt (FRC53_03010, A0A6L5GQ60), lgt (FRC53_11005, A0A6L5GUT3)
  L-cysteinyl-[prolipoprotein] + a 1,2-diacyl-sn-glycero-3-phospho-(1'-sn-glycerol) = an S-1,2-diacyl-sn-glyceryl-L-cysteinyl-[prolipoprotein] + sn-glycerol 1-phosphate + H(+) [RHEA:56712]
